2714353.3 (emmamglass/ProbioticsAndWomensHealth): Propanoate metabolism
Organism: Vescimonas fastidiosa
5 reactions and 6 genes.
The model file names no subsystems; reactions are grouped by the subsystem or pathway that their identifiers have in BiGG, VMH, KEGG or MetaCyc, so a group may be only a fragment of its pathway.
The model names genes by KEGG entries, such as fpla:A4U99_00285. These are probably homologs, not this organism's own genes.

reaction | equation | compartment | EC | gene rule | PMID
Acetoacetyl-CoA:acetate CoA-transferase | Acetate + Acetoacetyl-CoA ⇌ Acetyl-CoA + Acetoacetate | cytosol | 2.8.3.-, 2.8.3.8 | fpla:A4U99_00285 or ibu:IB211_03340 | -
2-Hydroxybutyrate:NAD+ oxidoreductase | 2-Hydroxybutyrate + NAD ⇌ 2-Oxobutyrate + NADH + H+ | cytosol | 1.1.1.27 | ova:OBV_33670 | -
ATP:propanoate phosphotransferase | Propionate + ATP ⇌ Propionyl phosphate + ADP | cytosol | 2.7.2.1, 2.7.2.15 | thk:CCZ27_18145 | -
PTAALT-RXN | Propionyl-CoA + Phosphate ⇌ CoA + Propionyl phosphate | cytosol | 2.3.1.-, 2.3.1.222, 2.3.1.8 | rus:RBI_I00814 | -
Glycerone-Phosphate Phosphate-Lyase (Methylglyoxal-Forming) | Glycerone-phosphate → Phosphate + 2-Oxopropanal | cytosol | 4.2.3.3 | ova:OBV_46430 | -

Genes: fpla:A4U99_00285, ibu:IB211_03340, ova:OBV_33670, thk:CCZ27_18145, rus:RBI_I00814, ova:OBV_46430